Thiamine diphosphate biosynthesis in Streptomyces cellostaticus

Class: Cofactor biosynthesis. Proteins placed by automatic annotation (unreviewed entries).

Sub-pathway: 4-amino-2-methyl-5-diphosphomethylpyrimidine from 5-amino-1-(5-phospho-D-ribosyl)imidazole
Step 2 of 3: hydroxymethylpyrimidine kinase (EC 2.7.1.49); phosphooxymethylpyrimidine kinase (EC 2.7.4.7). Genes: AQI88_29275 (A0A101NH67)
  4-amino-5-hydroxymethyl-2-methylpyrimidine + ATP = 4-amino-2-methyl-5-(phosphooxymethyl)pyrimidine + ADP + H(+) [RHEA:23096]
  4-amino-2-methyl-5-(phosphooxymethyl)pyrimidine + ATP = 4-amino-2-methyl-5-(diphosphooxymethyl)pyrimidine + ADP [RHEA:19893]

Sub-pathway: thiamine phosphate from 4-amino-2-methyl-5-diphosphomethylpyrimidine and 4-methyl-5-(2-phosphoethyl)-thiazole
Step 1 of 1: thiamine phosphate synthase (EC 2.5.1.3). Genes: thiE (AQI88_05550, A0A101NRQ2)
  2-[(2R,5Z)-2-carboxy-4-methylthiazol-5(2H)-ylidene]ethyl phosphate + 4-amino-2-methyl-5-(diphosphooxymethyl)pyrimidine + 2 H(+) = thiamine phosphate + CO2 + diphosphate [RHEA:47844]
  4-methyl-5-(2-phosphooxyethyl)-thiazole + 4-amino-2-methyl-5-(diphosphooxymethyl)pyrimidine + H(+) = thiamine phosphate + diphosphate [RHEA:22328]
  2-(2-carboxy-4-methylthiazol-5-yl)ethyl phosphate + 4-amino-2-methyl-5-(diphosphooxymethyl)pyrimidine + 2 H(+) = thiamine phosphate + CO2 + diphosphate [RHEA:47848]

Sub-pathway: thiamine diphosphate from thiamine phosphate
Step 1 of 1: thiamine-phosphate kinase (EC 2.7.4.16). Genes: thiL (AQI88_29270, A0A101NGP8)
  thiamine phosphate + ATP = thiamine diphosphate + ADP [RHEA:15913]

Not placed at a step:
Member: glycine oxidase (EC 1.4.3.19). Genes: AQI88_05570 (A0A101NRP7)
  glycine + O2 + H2O = glyoxylate + H2O2 + NH4(+) [RHEA:11532]
Member: phosphomethylpyrimidine synthase (EC 4.1.99.17). Genes: thiC (AQI88_19175, A0A101NL06)
  5-amino-1-(5-phospho-beta-D-ribosyl)imidazole + S-adenosyl-L-methionine = 4-amino-2-methyl-5-(phosphooxymethyl)pyrimidine + CO + 5'-deoxyadenosine + formate + L-methionine + 3 H(+) [RHEA:24840]
Member: thiazole synthase (EC 2.8.1.10). Genes: thiG (AQI88_05580, A0A124HDL9)
  [ThiS sulfur-carrier protein]-C-terminal-Gly-aminoethanethioate + 2-iminoacetate + 1-deoxy-D-xylulose 5-phosphate = [ThiS sulfur-carrier protein]-C-terminal Gly-Gly + 2-[(2R,5Z)-2-carboxy-4-methylthiazol-5(2H)-ylidene]ethyl phosphate + 2 H2O + H(+) [RHEA:26297]
